Protein biosynthesis > organelle machinery > mitochondrial ribosome > small ribosomal subunit proteome > component mtRPS19
Spirodela polyrhiza, MapMan bin assignment (PLAZA 5.0)

Identifier: 17.7.1.2.17
Parent bin: Protein biosynthesis > organelle machinery > mitochondrial ribosome > small ribosomal subunit proteome

Genes assigned to this bin (1):
- Spipo15G0006900
